Gut microbiome atlas model msp_1401c: Aminoacyl-tRNA biosynthesis
Organism: unclassified Olsenella (metagenomic species pangenome msp_1401c)
17 reactions.
The model file names no subsystems; reactions are grouped by the subsystem or pathway that their identifiers have in BiGG, VMH, KEGG or MetaCyc, so a group may be only a fragment of its pathway.

reaction | equation | compartment | EC | gene rule | PMID
rxn06280: L-Tyrosine:tRNA(Tyr) ligase (AMP-forming) | ATP + H+ + L-Tyrosine + tRNA(Tyr) -> PPi + AMP + L-Tyrosyl-tRNA(Tyr) | cytosol | 6.1.1.1 | - | -
rxn06300: L-Alanine:tRNA(Ala) ligase (AMP-forming) | ATP + L-Alanine + H+ + tRNA(Ala) -> PPi + AMP + L-Alanyl-tRNA | cytosol | 6.1.1.7 | - | -
rxn06432: L-Arginine:tRNA(Arg) ligase (AMP-forming) | ATP + L-Arginine + H+ + tRNA(Arg) -> PPi + AMP + L-Arginyl-tRNA | cytosol | 6.1.1.19 | - | -
rxn06434: L-Asparagine:tRNA(Asn) ligase (AMP-forming) | ATP + H+ + L-Asparagine + tRNA(Asn) -> PPi + AMP + Asn-tRNA(Asn) | cytosol | 6.1.1.22 | - | -
rxn06435: L-Cysteine:tRNA(Cys) ligase (AMP-forming) | ATP + H+ + L-Cysteine + tRNA(Cys) -> PPi + AMP + L-Cysteinyl-tRNA(Cys) | cytosol | 6.1.1.16 | - | -
rxn06438: Glycine:tRNA(Gly) ligase (AMP-forming) | ATP + Glycine + H+ + tRNA(Gly) -> PPi + AMP + Glycyl-tRNA(Gly) | cytosol | 6.1.1.14 | - | -
rxn06439: L-Histidine:tRNA(His) ligase (AMP-forming) | ATP + H+ + L-Histidine + tRNA(His) -> PPi + AMP + L-Histidyl-tRNA(His) | cytosol | 6.1.1.21 | - | -
rxn06440: L-Isoleucine:tRNA(Ile) ligase (AMP-forming) | ATP + H+ + L-Isoleucine + tRNA(Ile) -> PPi + AMP + L-Isoleucyl-tRNA(Ile) | cytosol | 6.1.1.5 | - | -
rxn06441: L-Leucine:tRNA(Leu) ligase (AMP-forming) | ATP + H+ + L-Leucine + tRNA(Leu) -> PPi + AMP + L-Leucyl-tRNA | cytosol | 6.1.1.4 | - | -
rxn06443: L-Methionine:tRNAMet ligase (AMP-forming) | ATP + L-Methionine + H+ + tRNA(Met) -> PPi + AMP + L-Methionyl-tRNA | cytosol | 6.1.1.10 | - | -
rxn06444: L-Phenylalanine:tRNA(Ala) ligase (AMP-forming) | ATP + L-Phenylalanine + H+ + tRNA(Phe) -> PPi + AMP + L-Phenylalanyl-tRNA(Phe) | cytosol | 6.1.1.20 | - | -
rxn06445: L-Proline:tRNA(Pro) ligase (AMP-forming) | ATP + H+ + L-Proline + tRNA(Pro) -> PPi + AMP + L-Prolyl-tRNA(Pro) | cytosol | 6.1.1.15 | - | -
rxn06446: L-Serine:tRNA(Ser) ligase (AMP-forming) | ATP + L-Serine + tRNA(Ser) -> PPi + AMP + L-Seryl-tRNA(Ser) | cytosol | 6.1.1.11 | - | -
rxn06447: L-Threonine:tRNA(Thr) ligase (AMP-forming) | ATP + L-Threonine + tRNA(Thr) -> PPi + AMP + L-Threonyl-tRNA(Thr) | cytosol | 6.1.1.3 | - | -
rxn06448: L-Tryptophan -tRNA(Trp) ligase (AMP-forming) | ATP + L-Tryptophan + H+ + tRNA(Trp) -> PPi + AMP + L-Tryptophanyl-tRNA(Trp) | cytosol | 6.1.1.2 | - | -
rxn06449: L-Valine:tRNAVal ligase (AMP-forming) | ATP + H+ + L-Valine + tRNA(Val) -> PPi + AMP + L-Valyl-tRNA(Val) | cytosol | 6.1.1.9 | - | -
rxn06936: L-Aspartate:tRNA(Asp) ligase (AMP-forming) | ATP + L-Aspartate + H+ + tRNA(Asp) -> PPi + AMP + L-Aspartyl-tRNA(Asp) | cytosol | 6.1.1.12, 6.1.1.23 | - | -